# Mettl4
Organism: Mus musculus (translated from human by orthology)
Identifier: Q3U034
Protein name: N(6)-adenine-specific methyltransferase METTL4

Regulation collected from pathway and interaction resources:
Ar (Androgen receptor) regulates transcription of Mettl4 [HTRIdb; PMID 20610535]